Benzoate degradation - Natrialba magadii
KEGG pathway nmg00362
Organism: Natrialba magadii (Prokaryotes > Archaea > Methanobacteriota > Natrialba)
The steps and any description are KEGG's general ones. This genome's genes are matched to them by orthology.
Class: Metabolism > Xenobiotics biodegradation and metabolism

## Reactions
2-Hydroxycyclohexane-1-carbonyl-CoA => 2-Oxocyclohexane-1-carbonyl-CoA. 2-Hydroxycyclohexane-1-carbonyl-CoA + NAD+ <=> 2-Oxocyclohexane-1-carbonyl-CoA + NADH + H+ (R05582, EC 1.1.1.-). Catalysed by 2-hydroxycyclohexanecarboxyl-CoA dehydrogenase: Nmag_0833.
Catechol => 2-Hydroxymuconate semialdehyde. Catechol + Oxygen <=> 2-Hydroxymuconate semialdehyde (R00816, EC 1.13.11.2). Catalysed by catechol 2,3-dioxygenase: Nmag_3698.
3-Oxoadipyl-CoA => Succinyl-CoA + Acetyl-CoA. Succinyl-CoA + Acetyl-CoA <=> CoA + 3-Oxoadipyl-CoA (R00829, EC 2.3.1.16). Catalysed by acetyl-CoA acyltransferase: acaB7 (Nmag_2116), acaB3 (Nmag_2900), acaB2 (Nmag_3409).
2-Carboxy-2,5-dihydro-5-oxofuran-2-acetate <=> 2-Oxo-2,3-dihydrofuran-5-acetate. 2-Carboxy-2,5-dihydro-5-oxofuran-2-acetate <=> 2-Oxo-2,3-dihydrofuran-5-acetate + CO2 (R03470, EC 4.1.1.44). Catalysed by 4-carboxymuconolactone decarboxylase: Nmag_2233.
Parapyruvate => Pyruvate. Parapyruvate <=> 2 Pyruvate (R00008, EC 4.1.3.17). Catalysed by 4-hydroxy-4-methyl-2-oxoglutarate aldolase: Nmag_3877.
3-Oxopimeloyl-CoA => Glutaryl-CoA. 3-Oxopimeloyl-CoA + CoA <=> Glutaryl-CoA + Acetyl-CoA (R05586, EC 2.3.1.16). Catalysed by acetyl-CoA acyltransferase: acaB7, acaB3, acaB2.
Glutaryl-CoA => Crotonoyl-CoA. Glutaryl-CoA + Electron-transferring flavoprotein <=> Crotonoyl-CoA + Reduced electron-transferring flavoprotein + CO2 (R02488, EC 1.3.8.6). Catalysed by glutaryl-CoA dehydrogenase: acd14 (Nmag_2905).
(S)-3-Hydroxybutanoyl-CoA => Acetoacetyl-CoA. (S)-3-Hydroxybutanoyl-CoA + NADP+ <=> Acetoacetyl-CoA + NADPH + H+ (R01976, EC 1.1.1.157). Catalysed by 3-hydroxybutyryl-CoA dehydrogenase: hbd4 (Nmag_0816), hbd1 (Nmag_2898), hbd7 (Nmag_3920), hbd5 (Nmag_4022).
Acetoacetyl-CoA => Acetyl-CoA. 2 Acetyl-CoA <=> CoA + Acetoacetyl-CoA (R00238, EC 2.3.1.16, 2.3.1.9). Catalysed by acetyl-CoA C-acetyltransferase: acaB2, acaB4 (Nmag_0596), acaB1 (Nmag_2477), acaB6 (Nmag_3319), Nmag_3931, acaB5 (Nmag_4020); acetyl-CoA acyltransferase: acaB7, acaB3, acaB2.
4-Carboxy-4-hydroxy-2-oxoadipate <=> Oxaloacetate + Pyruvate (R00350, EC 4.1.3.17). Catalysed by 4-hydroxy-4-methyl-2-oxoglutarate aldolase: Nmag_3877.
3-Sulfocatechol => 2-Hydroxymuconate. 3-Sulfocatechol + Oxygen + H2O <=> 2-Hydroxymuconate + Sulfite (R07795, EC 1.13.11.2). Catalysed by catechol 2,3-dioxygenase: Nmag_3698.

## Compounds on the reference map, across all species
Pyruvate; Acetyl-CoA; Oxaloacetate; Acetaldehyde; Catechol; Succinyl-CoA; Phenol; 4-Hydroxybenzoate; Benzoate; 2,3-Dihydroxybenzoate; 3,4-Dihydroxybenzoate; Acetoacetyl-CoA; Benzoyl-CoA; Glutaryl-CoA; Hydroquinone; 3-Hydroxybenzoate; 2-Hydroxy-2,4-pentadienoate; 2,5-Dihydroxybenzoate; 2-Hydroxymuconate semialdehyde; 3-Oxoadipate; Crotonoyl-CoA; Pimeloyl-CoA; (S)-3-Hydroxybutanoyl-CoA; 3-Carboxy-cis,cis-muconate; 2-Carboxy-2,5-dihydro-5-oxofuran-2-acetate; Benzene; 2-Maleylacetate; 3-Oxoadipyl-CoA; Glutaconyl-1-CoA; cis,cis-Muconate; 2-Hydroxymuconate; 4-Methoxybenzoate; Benzene-1,2,4-triol; 4-Hydroxybenzoyl-CoA; gamma-Oxalocrotonate; 2-Oxo-2,3-dihydrofuran-5-acetate; 4-Hydroxy-2-oxopentanoate; 2-Pyrone-4,6-dicarboxylate; 3-Hydroxy-cis,cis-muconate; cis-1,2-Dihydrobenzene-1,2-diol; 4-Carboxy-4-hydroxy-2-oxoadipate; (1E,3E)-4-Hydroxybuta-1,3-diene-1,2,4-tricarboxylate; (1E)-4-Oxobut-1-ene-1,2,4-tricarboxylate; 3-Carboxy-2-hydroxymuconate semialdehyde; 4-Carboxy-2-hydroxymuconate semialdehyde; 3-Carboxy-2,5-dihydro-5-oxofuran-2-acetate; 2-Hydroxy-2-hydropyrone-4,6-dicarboxylate; Parapyruvate; 4-Methylene-2-oxoglutarate; (1R,6S)-1,6-Dihydroxycyclohexa-2,4-diene-1-carboxylate; Cyclohexa-1,5-diene-1-carbonyl-CoA; 2-Aminobenzenesulfonate; 3-Sulfocatechol; 3-Hydroxypimeloyl-CoA; 3-Oxopimeloyl-CoA; 6-Carboxyhex-2-enoyl-CoA; 6-Hydroxycyclohex-1-ene-1-carbonyl-CoA; Cyclohexa-2,5-diene-1-carbonyl-CoA; Cyclohexa-1,4-diene-1-carbonyl-CoA; Cyclohex-1-ene-1-carbonyl-CoA; 2-Hydroxycyclohexane-1-carbonyl-CoA; 2-Oxocyclohexane-1-carbonyl-CoA; 6-Oxocyclohex-1-ene-1-carbonyl-CoA; Cyclohexane-1-carboxylate; Cyclohexane-1-carbonyl-CoA; (S)-5-Oxo-2,5-dihydrofuran-2-acetate
